One subsystem of AGORA2 Bifidobacterium animalis ERR2221337, a genome-scale metabolic model of Bifidobacterium animalis ERR2221337, version 2.01: 13 reactions and 7 genes.

- Glyceraldehyde 3-phosphate + H+ + Pyruvate -> CO2 + 1-deoxy-D-xylulose 5-phosphate in the cytosol. 1-deoxy-D-xylulose 5-phosphate synthase (EC 4.1.3.37), encoded by ERR2221337.contigs.RAST.CDS.1581. MetaNetX MNXR55306.
- 1-deoxy-D-xylulose 5-phosphate + H+ + NADPH <-> 2-C-methyl-D-erythritol 4-phosphate + NADP+ in the cytosol. 1-deoxy-D-xylulose reductoisomerase, reversible (EC 1.1.1.267), encoded by ERR2221337.contigs.RAST.CDS.428. MetaNetX MNXR1818.
- 2-C-methyl-D-erythritol 4-phosphate + CTP + H+ -> 4-(cytidine 5-diphospho)-2-C-methyl-D-erythritol + Diphosphate in the cytosol. 2-C-methyl-D-erythritol 4-phosphate cytidylyltransferase (EC 2.7.7.60), encoded by ERR2221337.contigs.RAST.CDS.872. MetaNetX MNXR69431.
- 4-(cytidine 5-diphospho)-2-C-methyl-D-erythritol + ATP -> 2-phospho-4-(cytidine 5-diphospho)-2-C-methyl-D-erythritol + ADP + H+ in the cytosol. 4-(cytidine 5-diphospho)-2-C-methyl-D-erythritol kinase (EC 2.7.1.148), encoded by ERR2221337.contigs.RAST.CDS.240. MetaNetX MNXR1102.
- 2-phospho-4-(cytidine 5-diphospho)-2-C-methyl-D-erythritol -> 2-C-methyl-D-erythritol 2,4-cyclodiphosphate + CMP in the cytosol. 2-C-methyl-D-erythritol 2,4-cyclodiphosphate synthase (EC 4.6.1.12), encoded by ERR2221337.contigs.RAST.CDS.1182. MetaNetX MNXR3474.
- 2-C-methyl-D-erythritol 2,4-cyclodiphosphate + NADH -> 1-hydroxy-2-methyl-2-(E)-butenyl 4-diphosphate + H2O + NAD+ in the cytosol. 2C-methyl-D-erythritol 2,4 cyclodiphosphate dehydratase (EC 1.17.7.1), encoded by ERR2221337.contigs.RAST.CDS.427. MetaNetX MNXR55700.
- 1-hydroxy-2-methyl-2-(E)-butenyl 4-diphosphate + H+ + NADH -> Dimethylallyl diphosphate + H2O + NAD+ in the cytosol. 1-hydroxy-2-methyl-2-(E)-butenyl 4-diphosphate reductase (dmpp) (EC 1.17.1.2), encoded by ERR2221337.contigs.RAST.CDS.338. MetaNetX MNXR68731.
- 1-hydroxy-2-methyl-2-(E)-butenyl 4-diphosphate + H+ + NADPH <-> Dimethylallyl diphosphate + H2O + NADP+ in the cytosol. 4-hydroxy-3-methylbut-2-enyl diphosphate reductase (NADP), reversible (EC 1.17.1.2), encoded by ERR2221337.contigs.RAST.CDS.338. MetaNetX MNXR71767.
- 1-hydroxy-2-methyl-2-(E)-butenyl 4-diphosphate + H+ + NADH -> H2O + Isopentenyl diphosphate + NAD+ in the cytosol. 1-hydroxy-2-methyl-2-(E)-butenyl 4-diphosphate reductase (ipdp) (EC 1.17.1.2), encoded by ERR2221337.contigs.RAST.CDS.338. MetaNetX MNXR55660.
- all-trans-Heptaprenyl diphosphate + Isopentenyl diphosphate -> all-trans-Octaprenyl diphosphate + Diphosphate in the cytosol. all-trans-Heptaprenyltransferase (EC 2.5.1.90), no gene assigned. MetaNetX MNXR74518.
- all-trans-Hexaprenyl diphosphate + Isopentenyl diphosphate -> all-trans-Heptaprenyl diphosphate + Diphosphate in the cytosol. trans-hexaprenyltranstransferase (EC 2.5.1.30), no gene assigned. MetaNetX MNXR69238.
- Farnesyl diphosphate + 3 Isopentenyl diphosphate -> all-trans-Hexaprenyl diphosphate + 3 Diphosphate in the cytosol. Hexaprenyl-pyrophosphate-synthase (EC 2.5.1.83), no gene assigned. MetaNetX MNXR57406.
- 1-hydroxy-2-methyl-2-(E)-butenyl 4-diphosphate + H+ + NADPH -> H2O + Isopentenyl diphosphate + NADP+ in the cytosol. isopentenyl-diphosphateNAD(P)+ oxidoreductase (EC 1.17.1.2), encoded by ERR2221337.contigs.RAST.CDS.338. MetaNetX MNXR57060.

Subsystem: Terpenoid backbone biosynthesis